Organism: Oryza sativa Japonica Group

Ligands in cell-cell communication lists:
- Os02g0740700: listed by PlantPhoneDB; from orthologs
- Q67VB1: listed by PlantPhoneDB; from orthologs

Receptor: Os04g0487200